Starch and sucrose metabolism in Zea mays
Subsystem of Path2Models BMID000000140835, a genome-scale metabolic model of Zea mays. It holds 32 reactions and 97 genes.
The model assigns no subsystems; reactions are grouped by the KEGG pathway of their KEGG reaction, so a group may be only a fragment of its pathway. Arrows are two-way because the pipeline did not curate directions.

reaction | equation | compartment | EC | gene rule | PMID
MNXR35715_i: Pectin pectylhydrolase | H2O + a pectin <-> methanol + Pectate | intracellular | 3.1.1.11 | LOC100191701 or 100192767 or LOC100280285 or LOC100281178 or LOC100284984 or LOC100381490 | -
MNXR57585_i: Sucrose 6-phosphate fructohydrolase | H2O + Sucrose 6-phosphate <-> beta-D-fructofuranose + alpha-D-glucose 6-phosphate(2-) | intracellular | 3.2.1.26, 3.2.1.- | LOC100279283 or LOC100285169 or IVR1 or LOC541678 or LOC541679 or LOC542314 or LOC542590 | -
MNXR35757_i: alpha-D-Glucose 6-phosphate ketol-isomerase | beta-D-fructofuranose 6-phosphate(2-) <-> alpha-D-glucose 6-phosphate(2-) | intracellular | 5.3.1.9 | LOC100281592 or LOC100382805 or LOC542313 | -
MNXR34277_i: alpha-D-Glucose 1-phosphate 1,6-phosphomutase | alpha-D-glucose 6-phosphate(2-) <-> alpha-D-glucose 1-phosphate(2-) | intracellular | 5.4.2.10, 5.4.2.2, 5.4.2.5, 5.4.2.6, 5.4.2.8 | LOC542358 or LOC542721 | -
MNXR37123_i: UTP:alpha-D-glucose-1-phosphate uridylyltransferase | H(+) + diphosphate(3-) + UDP-D-glucose(2-) <-> H(+) + UTP (3-) + alpha-D-glucose 1-phosphate(2-) | intracellular | 2.7.7.9 | LOC100191463 or LOC100191846 | -
MNXR33815_i: ATP:alpha-D-glucose-1-phosphate adenylyltransferase | H(+) + ATP + alpha-D-glucose 1-phosphate(2-) <-> diphosphate(3-) + ADP-D-glucose | intracellular | 2.7.7.27 | LOC100101531 or LOC100125657 or LOC541902 or LOC542072 or LOC542737 or LOC542761 | -
MNXR59368_i: ADP-glucose:1,4-alpha-D-glucan 4-alpha-D-glucosyltransferase | linear maltodextrin + ADP <-> ADP-D-glucose + linear maltodextrin | intracellular | 2.4.1.21 | LOC100101526 or LOC100136828 or LOC541656 or LOC541669 | -
MNXR59322_i: 1,4-alpha-D-Glucan:1,4-alpha-D-glucan 6-alpha-D-(1,4-alpha-D-glucano)-transferase | linear maltodextrin <-> starch | intracellular | 2.4.1.18 | LOC542238 or LOC542315 | -
MNXR59324_i: 1,4-alpha-D-Glucan maltohydrolase | maltose + linear maltodextrin <-> starch | intracellular | 3.2.1.2 | LOC100281767 | -
MNXR14946_i: 1,4-alpha-D-Glucan glucanohydrolase | starch <-> starch + H2O | intracellular | 3.2.1.1 | LOC100283908 or LOC100383492 or LOC542522 | -
MNXR59323_i: 1,4-alpha-D-Glucan:orthophosphate alpha-D-glucosyltransferase | linear maltodextrin + alpha-D-glucose 1-phosphate(2-) <-> starch + phosphate | intracellular | 2.4.1.1 | LOC100285259 | -
MNXR61295_i: R09995 | alpha,alpha-trehalose <-> starch | intracellular | - | LOC542095 | -
MNXR59801_i: 1,4-alpha-D-Glucan:1,4-alpha-D-glucan 4-alpha-D-glycosyltransferase | maltose <-> D-glucopyranose + linear maltodextrin | intracellular | 2.4.1.25 | LOC100381522 | -
MNXR5123_i: alpha,alpha-trehalose glucohydrolase | alpha,alpha-trehalose + H2O <-> 2 D-glucopyranose | intracellular | 3.2.1.28 | LOC100280412 | -
MNXR14890_i: ATP:alpha-D-glucose 6-phosphotransferase | H(+) + alpha-D-glucose 6-phosphate(2-) + ADP <-> ATP + alpha-D-glucose | intracellular | 2.7.1.1, 2.7.1.2 | LOC100170246 or LOC100192075 or LOC100279587 or LOC100283735 or LOC100285932 or 100382676 or LOC542510 | -
MNXR11052_i: sucrose alpha-glucohydrolase | sucrose + H2O <-> beta-D-fructofuranose + alpha-D-glucose | intracellular | 3.2.1.20, 3.2.1.21, 3.2.1.22, 3.2.1.26, 3.2.1.48 | LOC100279283 or LOC100285169 or IVR1 or LOC541678 or LOC541679 or LOC542314 or LOC542590 | -
MNXR59493_i: D-Glucoside glucohydrolase | H2O + D-glucoside <-> a primary alcohol + alpha-D-glucose | intracellular | 3.2.1.21 | LOC100174972 or LOC100191390 or LOC100192939 or LOC100272792 or LOC100279291 or LOC100279909 or LOC100280071 or LOC100281760 or LOC542414 or LOC542684 or LOC732807 | -
MNXR14508_i: maltose glucohydrolase | maltose + H2O <-> 2 alpha-D-glucose | intracellular | 3.2.1.20 | LOC100381522 | -
MNXR14892_i: alpha-D-Glucose 6-phosphate phosphohydrolase | H2O + alpha-D-glucose 6-phosphate(2-) <-> phosphate + alpha-D-glucose | intracellular | 3.1.3.9 | LOC100170246 or LOC100192075 or LOC100279587 or LOC100283735 or LOC100285932 or 100382676 or LOC542510 | -
MNXR35952_i: ATP:D-fructose 6-phosphotransferase | H(+) + ADP + beta-D-fructofuranose 6-phosphate(2-) <-> beta-D-fructofuranose + ATP | intracellular | 2.7.1.1, 2.7.1.4 | LOC100170246 or LOC100192075 or LOC100279587 or LOC100283735 or LOC100285932 or 100382676 or LOC542510 or LOC100193286 or LOC100502178 or LOC542107 or LOC542108 | -
MNXR57864_i: UDP-glucose:D-fructose 2-alpha-D-glucosyltransferase | H(+) + sucrose + UDP <-> beta-D-fructofuranose + UDP-D-glucose(2-) | intracellular | 2.4.1.13 | LOC542091 or LOC542247 or LOC542365 | -
MNXR24865_i: UDP-glucose:NAD+ 6-oxidoreductase | H2O + UDP-D-glucose(2-) + 2 NAD(+) <-> 3 H(+) + 2 NADH(2-) + UDP-alpha-D-glucuronate(3-) | intracellular | 1.1.1.22 | LOC100279549 or LOC100282847 or LOC100285497 | -
MNXR5459_i: UDP-glucuronate 4-epimerase | UDP-alpha-D-galacturonate <-> UDP-alpha-D-glucuronate(3-) | intracellular | 5.1.3.6 | LOC100274751 or LOC100280936 or LOC732831 | -
MNXR5232_i: UDP-D-glucuronate carboxy-lyase (UDP-D-xylose-forming) | H(+) + UDP-alpha-D-glucuronate(3-) <-> CO(2) + UDP-alpha-D-xylose | intracellular | 4.1.1.35 | LOC100282841 or LOC542159 | -
MNXR56359_i: UDP-glucose:D-fructose-6-phosphate 2-alpha-D-glucosyltransferase | H(+) + sucrose 6(F)-phosphate(2-) + UDP <-> UDP-D-glucose(2-) + beta-D-fructofuranose 6-phosphate(2-) | intracellular | 2.4.1.14 | LOC542711 | -
MNXR59394_i: UDPglucose:D-glucose-6-phosphate 1-alpha-D-glucosyltransferase | H(+) + UDP + alpha,alpha-trehalose 6-phosphate(2-) <-> alpha-D-glucose 6-phosphate(2-) + UDP-D-glucose(2-) | intracellular | 2.4.1.15 | LOC100170239 or LOC100281927 or LOC100191265 | -
MNXR59800_i: UDP-D-galacturonate:1,4-alpha-poly-D-galacturonate 4-alpha-D-galacturonosyltransferase | UDP + a pectin <-> UDP-alpha-D-galacturonate | intracellular | 2.4.1.43 | LOC100191781 or LOC100272968 or LOC100279278 or LOC100281481 or LOC100282552 or LOC100285419 or LOC100285437 or LOC100382003 or LOC100382408 or LOC100383199 | -
MNXR5121_i: Trehalose-6-phosphate phosphohydrolase | H2O + alpha,alpha-trehalose 6-phosphate(2-) <-> alpha,alpha-trehalose + phosphate | intracellular | 3.1.3.12 | LOC100170239 or LOC100272656 or LOC100273093 or LOC100275460 or LOC100281927 or LOC100285860 or LOC100381600 or LOC100191265 or LOC677667 or LOC732774 | -
MNXR35780_i: 1,4-beta-D-Glucan glucohydrolase | H2O + Cellulose <-> beta-D-glucose + Cellulose | intracellular | 3.2.1.21 | LOC100174972 or LOC100191390 or LOC100192939 or LOC100272792 or LOC100279291 or LOC100279909 or LOC100280071 or LOC100281760 or LOC542414 or LOC542684 or LOC732807 | -
MNXR14507_i: cellobiose glucohydrolase | H2O + cellobiose <-> 2 beta-D-glucose | intracellular | 3.2.1.21 | LOC100174972 or LOC100191390 or LOC100192939 or LOC100272792 or LOC100279291 or LOC100279909 or LOC100280071 or LOC100281760 or LOC542414 or LOC542684 or LOC732807 | -
MNXR35779_i: 1,4-(1,3;1,4)-beta-D-Glucan 4-glucanohydrolase | H2O + Cellulose <-> cellobiose + Cellulose | intracellular | 3.2.1.4, 3.2.1.91 | LOC100285405 or LOC100285574 | -
MNXR14817_i: D-xylose xylohydrolase | H2O + 1,4-beta-D-Xylan <-> D-xylose + 1,4-beta-D-Xylan | intracellular | 3.2.1.37 | LOC100279996 | -